# Amino acid metabolism > degradation > cysteine

Organism: Cucumis sativus L.
Source: MapMan bin assignment (PLAZA 5.0)

Amino acid metabolism > degradation > cysteine > mercaptopyruvate sulfurtransferase (1):
CsaV3_3G018980

Amino acid metabolism > degradation > cysteine > sulfur dioxygenase (1):
CsaV3_4G032640

Amino acid metabolism > degradation > cysteine > cysteine desulfhydrase (1):
CsaV3_2G007310

Identifier: 4.2.6
Parent bin: Amino acid metabolism > degradation
Child terms with annotated genes: Amino acid metabolism > degradation > cysteine > mercaptopyruvate sulfurtransferase (1); Amino acid metabolism > degradation > cysteine > sulfur dioxygenase (1); Amino acid metabolism > degradation > cysteine > cysteine desulfhydrase (1)
